Lipoprotein biosynthesis (diacylglyceryl transfer) in Roseimicrobium gellanilyticum

Class: Protein modification. Proteins placed by automatic annotation (unreviewed entries).

Member: phosphatidylglycerol--prolipoprotein diacylglyceryl transferase (EC 2.5.1.145). Genes: lgt (DES53_11335, A0A366H6M6)
  L-cysteinyl-[prolipoprotein] + a 1,2-diacyl-sn-glycero-3-phospho-(1'-sn-glycerol) = an S-1,2-diacyl-sn-glyceryl-L-cysteinyl-[prolipoprotein] + sn-glycerol 1-phosphate + H(+) [RHEA:56712]
